Organism: Thalassobacillus cyri. Proteins placed by automatic annotation (unreviewed entries).

Member: D-alanine--D-alanine ligase (EC 6.3.2.4). Genes: ddl (SAMN05421743_10684, A0A1H4CJM3)
  2 D-alanine + ATP = D-alanyl-D-alanine + ADP + phosphate + H(+) [RHEA:11224]
Member: UDP-N-acetylmuramate dehydrogenase (EC 1.3.1.98). Genes: murB (SAMN05421743_11515, A0A1H4GE67)
  UDP-N-acetyl-alpha-D-muramate + NADP(+) = UDP-N-acetyl-3-O-(1-carboxyvinyl)-alpha-D-glucosamine + NADPH + H(+) [RHEA:12248]
Member: glutamate racemase (EC 5.1.1.3). Genes: murI (SAMN05421743_105148, A0A1H4BU58)
  L-glutamate = D-glutamate [RHEA:12813]
Member: UDP-N-acetylmuramoyl-L-alanine--D-glutamate ligase (EC 6.3.2.9). Genes: murD (SAMN05421743_12336, A0A1H4H677)
  UDP-N-acetyl-alpha-D-muramoyl-L-alanine + D-glutamate + ATP = UDP-N-acetyl-alpha-D-muramoyl-L-alanyl-D-glutamate + ADP + phosphate + H(+) [RHEA:16429]
Member: UDP-N-acetylglucosamine 1-carboxyvinyltransferase (EC 2.5.1.7). Genes: murA (SAMN05421743_10731, A0A1H4D7N1), murA (SAMN05421743_10774, A0A1H4DBZ9)
  phosphoenolpyruvate + UDP-N-acetyl-alpha-D-glucosamine = UDP-N-acetyl-3-O-(1-carboxyvinyl)-alpha-D-glucosamine + phosphate [RHEA:18681]
Member: UDP-N-acetylmuramate--L-alanine ligase (EC 6.3.2.8). Genes: murC (SAMN05421743_10532, A0A1H4BH81)
  UDP-N-acetyl-alpha-D-muramate + L-alanine + ATP = UDP-N-acetyl-alpha-D-muramoyl-L-alanine + ADP + phosphate + H(+) [RHEA:23372]
Member: UDP-N-acetylmuramoyl-L-alanyl-D-glutamate--2,6-diaminopimelate ligase (EC 6.3.2.13). Genes: murE (SAMN05421743_12333, A0A1H4H7B1)
  UDP-N-acetyl-alpha-D-muramoyl-L-alanyl-D-glutamate + meso-2,6-diaminopimelate + ATP = UDP-N-acetyl-alpha-D-muramoyl-L-alanyl-gamma-D-glutamyl-meso-2,6-diaminopimelate + ADP + phosphate + H(+) [RHEA:23676]
Member: UDP-N-acetylmuramoyl-tripeptide--D-alanyl-D-alanine ligase (EC 6.3.2.10). Genes: murF (SAMN05421743_12334, A0A1H4H6B5)
  D-alanyl-D-alanine + UDP-N-acetyl-alpha-D-muramoyl-L-alanyl-gamma-D-glutamyl-meso-2,6-diaminopimelate + ATP = UDP-N-acetyl-alpha-D-muramoyl-L-alanyl-gamma-D-glutamyl-meso-2,6-diaminopimeloyl-D-alanyl-D-alanine + ADP + phosphate + H(+) [RHEA:28374]
Member: phospho-N-acetylmuramoyl-pentapeptide-transferase (EC 2.7.8.13). Genes: mraY (SAMN05421743_12335, A0A1H4H8A9)
  UDP-N-acetyl-alpha-D-muramoyl-L-alanyl-gamma-D-glutamyl-meso-2,6-diaminopimeloyl-D-alanyl-D-alanine + di-trans,octa-cis-undecaprenyl phosphate = di-trans,octa-cis-undecaprenyl diphospho-N-acetyl-alpha-D-muramoyl-L-alanyl-D-glutamyl-meso-2,6-diaminopimeloyl-D-alanyl-D-alanine + UMP [RHEA:28386]
Member: undecaprenyldiphospho-muramoylpentapeptide beta-N-acetylglucosaminyltransferase (EC 2.4.1.227). Genes: murG (SAMN05421743_1293, A0A1H4HIA2)
  di-trans,octa-cis-undecaprenyl diphospho-N-acetyl-alpha-D-muramoyl-L-alanyl-D-glutamyl-meso-2,6-diaminopimeloyl-D-alanyl-D-alanine + UDP-N-acetyl-alpha-D-glucosamine = di-trans,octa-cis-undecaprenyl diphospho-[N-acetyl-alpha-D-glucosaminyl-(1->4)]-N-acetyl-alpha-D-muramoyl-L-alanyl-D-glutamyl-meso-2,6-diaminopimeloyl-D-alanyl-D-alanine + UDP + H(+) [RHEA:31227]
Other members. Genes: SAMN05421743_10263 (A0A1H3X758), SAMN05421743_103288 (A0A1H3ZMX9), SAMN05421743_1064 (A0A1H4CCL0), SAMN05421743_10640 (A0A1H4CGL1), SAMN05421743_111147 (A0A1H4FL60), SAMN05421743_11282 (A0A1H4FRZ2), SAMN05421743_11553 (A0A1H4GD19), SAMN05421743_12331 (A0A1H4H666), SAMN05421743_12332 (A0A1H4H6N5)

Pathway: peptidoglycan biosynthesis (cell wall biogenesis) in Thalassobacillus cyri.
